Purine catabolism in Anaerococcus obesiensis ph10
Subsystem of AGORA2 Anaerococcus obesiensis ph10, a genome-scale metabolic model of Anaerococcus obesiensis ph10, version 2.01. It holds 10 reactions and 10 genes.

reaction | equation | compartment | EC | gene rule | PMID
5aizc decarboxylase | 5-amino-1-(5-phospho-D-ribosyl)imidazole-4-carboxylate + proton => 5-amino-1-(5-phospho-D-ribosyl)imidazole + Carbon dioxide | cytosol | 4.1.1.21 | (HGAG_RS04345 and unknown gene) or HGAG_RS04345 | -
adenosine hydrolase | Adenosine + Water => Adenine + D-ribose | cytosol | 3.2.2.8 | HGAG_RS09435 | -
Purine-Nucleoside Phosphorylase (Deoxyadenosine) | 2-deoxyadenosine + hydrogenphosphate <=> 2-Deoxy-D-ribose 1-phosphate + Adenine | cytosol | 2.4.2.1 | HGAG_RS01735 | -
Purine-Nucleoside Phosphorylase (Deoxyguanosine) | Deoxyguanosine + hydrogenphosphate <=> 2-Deoxy-D-ribose 1-phosphate + Guanine | cytosol | 2.4.2.1, 2.4.2.4 | HGAG_RS01735 | -
Purine-Nucleoside Phosphorylase (Deoxyinosine) | Deoxyinosine + hydrogenphosphate <=> 2-Deoxy-D-ribose 1-phosphate + Hypoxanthine | cytosol | 2.4.2.1, 2.4.2.4 | HGAG_RS01735 | -
Purine-Nucleoside Phosphorylase (Inosine) | Inosine + hydrogenphosphate <=> Hypoxanthine + alpha-D-Ribose 1-phosphate | cytosol | 2.4.2.1, 2.4.2.15 | HGAG_RS01735 | -
Purine-Nucleoside Phosphorylase (Guanosine) | Guanosine + hydrogenphosphate <=> Guanine + alpha-D-Ribose 1-phosphate | cytosol | 2.4.2.1, 2.4.2.15 | HGAG_RS01735 | -
Guanine Deaminase | Guanine + Water + proton => Ammonium + Xanthine | cytosol | 3.5.4.3 | HGAG_RS07825 | -
xanthine phosphoribosyltransferase | 5-Phospho-alpha-D-ribose 1-diphosphate + Xanthine => Diphosphate + Xanthosine 5-phosphate | cytosol | 2.4.2.22, 2.4.2.8 | HGAG_RS04010 or HGAG_RS05340 | -
Xanthine:NAD+ Oxidoreductase | Water + Nicotinamide adenine dinucleotide + Xanthine => proton + Nicotinamide adenine dinucleotide - reduced + Urate | cytosol | 1.17.1.4 | HGAG_RS07905 and (HGAG_RS07890 or HGAG_RS07900) and (HGAG_RS07890 or HGAG_RS07910) | -

Genes: HGAG_RS04345, HGAG_RS09435, HGAG_RS07825, HGAG_RS01735, HGAG_RS04010, HGAG_RS05340, HGAG_RS07905, HGAG_RS07890, HGAG_RS07900, HGAG_RS07910